Organism: Mus musculus (translated from human by orthology)

Regulation collected from pathway and interaction resources:
- Ar (Androgen receptor) regulates transcription of [this gene product] [HTRIdb; PMID 20610535]
- Foxp3 (Forkhead box protein P3) regulates transcription of [this gene product] [HTRIdb; PMID 20554955]

Target: Smim19
Identifier: E9PUT6